Succinyl-CoA degradation in Camelus ferus

Class: Ketone metabolism. Proteins placed by automatic annotation (unreviewed entries).

Sub-pathway: acetoacetyl-CoA from succinyl-CoA
Step 1 of 1: 3-oxoacid CoA-transferase (EC 2.8.3.5). Genes: OXCT1 (A0A8B8SC87), LOC102513512 (A0A8B8U5D1)
  a 3-oxo acid + succinyl-CoA = a 3-oxoacyl-CoA + succinate [RHEA:24564]
Step 1 of 1: 3-oxoacid CoA-transferase (EC 2.8.3.5). Genes: OXCT1 (A0A8B8SB23)
  a 3-oxo acid + succinyl-CoA = a 3-oxoacyl-CoA + succinate [RHEA:24564]
  acetoacetate + succinyl-CoA = acetoacetyl-CoA + succinate [RHEA:25480]
